One subsystem of EMBL GEMs Modestobacter caceresii KNN 45 2b, a genome-scale metabolic model of Modestobacter caceresii KNN 45 2b: 12 reactions and 17 genes.
The model file names no subsystems; reactions are grouped by the subsystem or pathway that their identifiers have in BiGG, VMH, KEGG or MetaCyc, so a group may be only a fragment of its pathway.

- Cys-Gly + H2O => L-Cysteine + Glycine in the cytosol. Alanyl aminopeptidase (cys-gly) (EC 3.4.13.18), encoded by WP_036334842.1 or WP_036338223.1 or WP_036340062.1.
- L-Cysteine + H2O => Hydrogen sulfide + Ammonium + Pyruvate in the cytosol. Cysteine Desulfhydrase (EC 4.4.1.8), encoded by WP_036336007.1.
- O-Acetyl-L-serine + Hydrogen sulfide => Acetate + L-Cysteine + H+ in the cytosol. Cysteine synthase (EC 2.5.1.65), encoded by WP_036333447.1 or WP_052091597.1.
- L-Cysteine => L-Alanine + Sulfur in the cytosol. Cysteine desulfurase, encoded by WP_036340062.1.
- ATP + GTP + H2O + Sulfate => Adenosine 5'-phosphosulfate + GDP + Phosphate + Diphosphate in the cytosol. Sulfate adenyltransferase (EC 2.7.7.4), encoded by WP_036334269.1 or (WP_036333858.1 and WP_052090739.1).
- Adenosine 5'-phosphosulfate + ATP => ADP + H+ + 3'-Phosphoadenylyl sulfate in the cytosol. Adenylyl-sulfate kinase (EC 2.7.1.25), encoded by WP_052091659.1 or WP_081975654.1 or (WP_036333858.1 and WP_052090739.1).
- 3'-Phosphoadenylyl sulfate + Reduced thioredoxin => 2 H+ + Adenosine 3',5'-bisphosphate + Sulfite + Oxidized thioredoxin in the cytosol. Phosphoadenylyl-sulfate reductase (thioredoxin) (EC 1.8.4.8), encoded by WP_036337460.1 or WP_036340521.1.
- H2O + Adenosine 3',5'-bisphosphate => AMP + Phosphate in the cytosol. 3',5'-bisphosphate nucleotidase (EC 3.1.3.7), encoded by WP_036340275.1 or WP_036341337.1.
- 5 H+ + 3 NADPH + Sulfite => 3 H2O + Hydrogen sulfide + 3 NADP+ in the cytosol. Sulfite reductase  NADPH2 (EC 1.8.1.2), no gene assigned.
- Acetyl-CoA + L-Serine <=> O-Acetyl-L-serine + CoA in the cytosol. Serine O-acetyltransferase (EC 2.3.1.30), encoded by WP_036336358.1.
- O-Acetyl-L-serine + Thiosulfate => Acetate + S-Sulfo-L-cysteine in the cytosol. O-acetyl-L-serine sulfhydrylase (EC 2.5.1.47), encoded by WP_036332964.1.
- 2 Reduced glutathione + S-Sulfo-L-cysteine => L-Cysteine + Oxidized glutathione + H+ + Sulfite in the cytosol. S-sulfo-L-cysteine sulfite lyase, no gene assigned.

Subsystem: Cysteine Metabolism